One subsystem of EMBL GEMs Bacillus gobiensis FJAT 4402, a genome-scale metabolic model of Bacillus gobiensis FJAT 4402: 17 reactions and 23 genes.
The model file names no subsystems; reactions are grouped by the subsystem or pathway that their identifiers have in BiGG, VMH, KEGG or MetaCyc, so a group may be only a fragment of its pathway.

1. 3-deoxy-D-arabino-heptulosonate 7-phosphate synthetase, EC 2.5.1.54
   D-Erythrose 4-phosphate + H2O + Phosphoenolpyruvate -> 2-Dehydro-3-deoxy-D-arabino-heptonate 7-phosphate + Phosphate  (cytosol)
   Genes: WP_053603822.1

2. 3-dehydroquinate synthase, EC 4.2.3.4
   2-Dehydro-3-deoxy-D-arabino-heptonate 7-phosphate -> 3-Dehydroquinate + Phosphate  (cytosol)
   Genes: WP_053603173.1

3. 3-dehydroquinate dehydratase, irreversible, EC 4.2.1.10
   3-Dehydroquinate -> 3-Dehydroshikimate + H2O  (cytosol)
   Genes: WP_053603345.1

4. Shikimate dehydrogenase, EC 1.1.1.282
   3-Dehydroshikimate + H+ + NADPH <-> NADP+ + Shikimate  (cytosol)
   Genes: WP_053603458.1

5. Shikimate kinase, EC 2.7.1.71
   ATP + Shikimate -> ADP + H+ + Shikimate 5-phosphate  (cytosol)
   Genes: WP_053605647.1

6. 3-phosphoshikimate 1-carboxyvinyltransferase, EC 2.5.1.19
   Phosphoenolpyruvate + Shikimate 5-phosphate <-> 5-O-(1-Carboxyvinyl)-3-phosphoshikimate + Phosphate  (cytosol)
   Genes: WP_053603163.1

7. Chorismate synthase, EC 4.2.3.5
   5-O-(1-Carboxyvinyl)-3-phosphoshikimate -> Chorismate + Phosphate  (cytosol)
   Genes: WP_053603174.1

8. Anthranilate synthase, EC 4.1.3.27
   Chorismate + L-Glutamine -> Anthranilate + L-Glutamate + H+ + Pyruvate  (cytosol)
   Genes: WP_053603171.1 and WP_053605134.1

9. Anthranilate phosphoribosyltransferase, EC 2.4.2.18
   Anthranilate + 5-Phospho-alpha-D-ribose 1-diphosphate -> Diphosphate + N-(5-Phospho-D-ribosyl)anthranilate  (cytosol)
   Genes: WP_053603170.1

10. Phosphoribosylanthranilate isomerase (irreversible), EC 5.3.1.24
   N-(5-Phospho-D-ribosyl)anthranilate -> 1-(2-Carboxyphenylamino)-1-deoxy-D-ribulose 5-phosphate  (cytosol)
   Genes: WP_053603168.1

11. Indole-3-glycerol-phosphate synthase, EC 4.1.1.48
   1-(2-Carboxyphenylamino)-1-deoxy-D-ribulose 5-phosphate + H+ -> C'-(3-Indolyl)-glycerol 3-phosphate + CO2 + H2O  (cytosol)
   Genes: WP_053603169.1

12. Tryptophan synthase (indoleglycerol phosphate), EC 4.2.1.20
   C'-(3-Indolyl)-glycerol 3-phosphate + L-Serine -> Glyceraldehyde 3-phosphate + H2O + L-Tryptophan  (cytosol)
   Genes: WP_053603166.1 and WP_053603167.1

13. Phenylalanine transaminase, EC 2.6.1.9
   2-Oxoglutarate + L-Phenylalanine <-> L-Glutamate + Phenylpyruvate  (cytosol)
   Genes: WP_053602432.1 or WP_053603165.1 or WP_053604209.1 or WP_053605557.1 or WP_053605869.1

14. Tyrosine transaminase, EC 2.6.1.1, 2.6.1.5, 2.6.1.57
   2-Oxoglutarate + L-Tyrosine <-> 3-(4-Hydroxyphenyl)pyruvate + L-Glutamate  (cytosol)
   Genes: WP_053602432.1 or WP_053603165.1 or WP_053604209.1 or WP_053605557.1

15. Chorismate mutase, EC 5.4.99.5
   Chorismate -> Prephenate  (cytosol)
   Genes: WP_053603613.1 or WP_053603822.1 or WP_098945208.1

16. Prephenate dehydrogenase, EC 1.3.1.12
   NAD+ + Prephenate -> 3-(4-Hydroxyphenyl)pyruvate + CO2 + NADH  (cytosol)
   Genes: WP_053603164.1

17. Prephenate dehydratase, EC 4.2.1.91
   H+ + Prephenate -> CO2 + H2O + Phenylpyruvate  (cytosol)
   Genes: WP_053606057.1

Genes: WP_053603170.1, WP_053603171.1, WP_053605134.1, WP_053603613.1, WP_053603822.1, WP_098945208.1, WP_053603174.1, WP_053603173.1, WP_053603345.1, WP_053603169.1, WP_053602432.1, WP_053603165.1, WP_053604209.1, WP_053605557.1, WP_053605869.1, WP_053603164.1, WP_053606057.1, WP_053603168.1, WP_053603163.1, WP_053603458.1, WP_053605647.1, WP_053603166.1, WP_053603167.1

Subsystem: Tyrosine, Tryptophan, and Phenylalanine Metabolism